Organism: Lupinus albus
Source: MapMan bin assignment (PLAZA 5.0)

Genes assigned to this bin (5):
Lalb_Chr22g0358291, Lalb_Chr05g0220401, Lalb_Chr17g0340621, Lalb_Chr09g0329321, Lalb_Chr10g0098231

MapMan bin: External stimuli response > light > UV-A/blue light > phototropin-mediated photoperception > phototropin signalling factor (PKS)
Identifier: 26.1.2.2.3
Parent bin: External stimuli response > light > UV-A/blue light > phototropin-mediated photoperception
